Polypeptide chain elongation in Mucilaginibacter rubeus

Class: Protein biosynthesis. Proteins placed by automatic annotation (unreviewed entries).

Other members. Genes: efp (DEO27_024250, A0A5C1I503), efp (DEO27_025800, A0A5C1I6X4)
